Organism: Schleiferilactobacillus harbinensis NSMJ42, genome GCF_008694105.1 (Bacilli); 1 of 10 orthologous groups of one pathway present.

- PflD, Pyruvate-formate lyase (COG1882; EC 2.3.1.54): FMM01_RS04165 (WP_027827414.1, 753 aa)
Not found in this genome: AcoB (COG0022), AceF (COG0508), PorA (COG0674), PorB (COG1013), PorG (COG1014), AcoA (COG1071), PorD (COG1144), AceE (COG2609), PDC1 (COG3961)

Pathway or system: Pyruvate oxidation.
